7,8-dihydroneopterin triphosphate biosynthesis in Corynebacterium pyruviciproducens ATCC BAA-1742

Class: Cofactor biosynthesis. Proteins placed by automatic annotation (unreviewed entries).

Sub-pathway: 7,8-dihydroneopterin triphosphate from GTP
Step 1 of 1: GTP cyclohydrolase I (EC 3.5.4.16). Genes: folE (HMPREF1219_01466, S2YYA5)
  GTP + H2O = 7,8-dihydroneopterin 3'-triphosphate + formate + H(+) [RHEA:17473]
